Isopentenyl diphosphate biosynthesis via DXP pathway in Alkalisalibacterium limincola

Class: Isoprenoid biosynthesis. Proteins placed by automatic annotation (unreviewed entries).

Sub-pathway: isopentenyl diphosphate from 1-deoxy-D-xylulose 5-phosphate
Step 1 of 6: 1-deoxy-D-xylulose-5-phosphate reductoisomerase (EC 1.1.1.267). Genes: dxr (FU658_10030, A0A5C8KSB8)
  2-C-methyl-D-erythritol 4-phosphate + NADP(+) = 1-deoxy-D-xylulose 5-phosphate + NADPH + H(+) [RHEA:13717]
Step 2 of 6: 2-C-methyl-D-erythritol 4-phosphate cytidylyltransferase (EC 2.7.7.60). Genes: ispD (FU658_02560, A0A5C8KZT7)
  2-C-methyl-D-erythritol 4-phosphate + CTP + H(+) = 4-CDP-2-C-methyl-D-erythritol + diphosphate [RHEA:13429]
Step 3 of 6: 4-(cytidine 5'-diphospho)-2-C-methyl-D-erythritol kinase (EC 2.7.1.148). Genes: ispE (FU658_05080, A0A5C8KWH7)
  4-CDP-2-C-methyl-D-erythritol + ATP = 4-CDP-2-C-methyl-D-erythritol 2-phosphate + ADP + H(+) [RHEA:18437]
Step 5 of 6: (E)-4-hydroxy-3-methylbut-2-enyl-diphosphate synthase (flavodoxin) (EC 1.17.7.3). Genes: ispG (FU658_01685, A0A5C8KYE0)
  (2E)-4-hydroxy-3-methylbut-2-enyl diphosphate + oxidized [flavodoxin] + H2O + 2 H(+) = 2-C-methyl-D-erythritol 2,4-cyclic diphosphate + reduced [flavodoxin] [RHEA:43604]
Step 6 of 6: 4-hydroxy-3-methylbut-2-enyl diphosphate reductase (EC 1.17.7.4). Genes: ispH (FU658_02265, A0A5C8KYK8)
  isopentenyl diphosphate + 2 oxidized [2Fe-2S]-[ferredoxin] + H2O = (2E)-4-hydroxy-3-methylbut-2-enyl diphosphate + 2 reduced [2Fe-2S]-[ferredoxin] + 2 H(+) [RHEA:24488]
  dimethylallyl diphosphate + 2 oxidized [2Fe-2S]-[ferredoxin] + H2O = (2E)-4-hydroxy-3-methylbut-2-enyl diphosphate + 2 reduced [2Fe-2S]-[ferredoxin] + 2 H(+) [RHEA:24825]
